Siroheme biosynthesis in Massilia oculi

Class: Porphyrin-containing compound metabolism. Proteins placed by automatic annotation (unreviewed entries).

Other members. Genes: cobA (DIR46_05345, A0A2S2DFP8)
